Organism: Xenopus tropicalis

Inferred computationally, by protein orthology, from the curated human pathway; names of forms and residue numbers follow that pathway's proteins.

Steps in order:

Step 1: PTK6 binds ARHGAP35
Inputs: p-Y342-PTK6 (ptk6) + ARHGAP35
Outputs: p-Y342-PTK6:ARHGAP35
Location: cytosol
Where:
  p-Y342-PTK6 (ptk6): with O4'-phospho-L-tyrosine at 342
  p-Y342-PTK6:ARHGAP35 = complex of p-Y342-PTK6 (ptk6), ARHGAP35
PMID: 18829532
Followed by: step 2

Step 2: PTK6 phosphorylates ARHGAP35
Inputs: p-Y342-PTK6:ARHGAP35 + ATP
Outputs: ADP + p-Y342-PTK6 (ptk6) + phospho-arhgap35
Location: cytosol
Enzyme or catalyst: p-Y342-PTK6:ARHGAP35, protein tyrosine kinase activity (active unit: p-Y342-PTK6 (ptk6)) (EC 2.7.10.2)
Where:
  phospho-arhgap35: with O4'-phospho-L-tyrosine at 1105
PMID: 18829532
Followed by: step 5, step 7

Step 3: PTK6 binds BCAR1
Inputs: p-Y342-PTK6 (ptk6) + BCAR1
Outputs: p-Y342-PTK6:BCAR1
Location: cytosol
Where:
  p-Y342-PTK6:BCAR1 = complex of p-Y342-PTK6 (ptk6), BCAR1
PMID: 22084245
Followed by: step 4

Step 4: PTK6 phosphorylates BCAR1
Inputs: p-Y342-PTK6:BCAR1 + 2 ATP
Outputs: 2 ADP + p-Y342-PTK6 (ptk6) + phospho-bcar1 {O4'-phospho-L-tyrosine at 664, O4'-phospho-L-tyrosine at 165}
Location: cytosol
Enzyme or catalyst: p-Y342-PTK6:BCAR1, protein tyrosine kinase activity (active unit: p-Y342-PTK6 (ptk6)) (EC 2.7.10.2)
PMID: 25938342, 22084245

Step 5: ARHGAP35 binds RHOA:GTP
Inputs: phospho-arhgap35 [cytosol] + RHOA:GTP [plasma membrane]
Outputs: p-Y1105-ARHGAP35:RHOA:GTP [cytosol]
Where:
  RHOA:GTP = complex of RHOA, GTP
  p-Y1105-ARHGAP35:RHOA:GTP = complex of phospho-arhgap35, RHOA:GTP
PMID: 9407060, 16308318, 18829532
Followed by: step 6

Step 6: ARHGAP35 stimulates RHOA GTPase activity
Inputs: p-Y1105-ARHGAP35:RHOA:GTP [cytosol]
Outputs: RHOA:GDP [plasma membrane] + Pi [cytosol] + phospho-arhgap35 [cytosol]
Enzyme or catalyst: p-Y1105-ARHGAP35:RHOA:GTP [cytosol], GTPase activity (active unit: RHOA) (EC 3.6.5.-)
Where:
  RHOA:GDP = complex of RHOA, GDP
PMID: 18829532

Step 7: ARHGAP35 binds RASA1
Inputs: phospho-arhgap35 + RASA1
Outputs: p-Y1105-ARHGAP35:RASA1
Location: cytosol
Where:
  p-Y1105-ARHGAP35:RASA1 = complex of phospho-arhgap35, RASA1
PMID: 18829532

Step 8: RASA1 binds RAS:GTP
Inputs: p21 RAS:GTP [plasma membrane] + RASA1 [cytosol]
Outputs: p21 RAS:GTP:RASA1 [plasma membrane]
Where:
  p21 RAS:GTP = complex of GTP, Ghost homologue of mature p21 RAS
  p21 RAS:GTP:RASA1 = complex of p21 RAS:GTP, RASA1
PMID: 9302992, 9219684, 12787671, 23443682
Followed by: step 9

Step 9: RASA1 stimulates RAS GTPase activity
Inputs: p21 RAS:GTP:RASA1 [plasma membrane]
Outputs: p21 RAS:GDP [plasma membrane] + RASA1 [cytosol]
Enzyme or catalyst: p21 RAS:GTP:RASA1 [plasma membrane], GTPase activity (active unit: RASA1) (EC 3.6.5.-)
Inhibited by: p-Y1105-ARHGAP35:RASA1 [cytosol]
Where:
  p21 RAS:GDP = complex of GDP, Ghost homologue of mature p21 RAS
PMID: 23443682

Members (5): arhgap35, bcar1, ptk6, rasa1, rhoa

Name of the pathway: PTK6 Regulates RHO GTPases, RAS GTPase and MAP kinases
Reactome R-XTR-8849471

Parent pathway: Signaling by PTK6

PMID: 15572663, 18829532, 17483331, 22084245